Predicted complex CASTOR1-KIF16B-MON1B-PLAAT4
Organism: Homo sapiens
Complex Portal accession: CPX-17441

Components:
MON1B (Vacuolar fusion protein MON1 homolog B, UniProt Q7L1V2)
CASTOR1 (Cytosolic arginine sensor for mTORC1 subunit 1, UniProt Q8WTX7)
KIF16B (Kinesin-like protein KIF16B, UniProt Q96L93)
PLAAT4 (Phospholipase A and acyltransferase 4, UniProt Q9UL19)

hu.MAP: huMAP3_10965.1
Evidence: machine learning method evidence used in automatic assertion (ECO:0008004)